Folate biosynthesis in Sutterella megalosphaeroides
Subsystem of 2259134.3 (emmamglass/PATHGENN), a genome-scale metabolic model of Sutterella megalosphaeroides. It holds 15 reactions and 13 genes.
The model file names no subsystems; reactions are grouped by the subsystem or pathway that their identifiers have in BiGG, VMH, KEGG or MetaCyc, so a group may be only a fragment of its pathway.
Gene identifiers with a prefix, such as sutt:SUTMEG_19070, appear to be sequence matches in KEGG and can belong to other species.

1. Molybdenum Cofactor Biosynthesis Protein 1, EC 4.1.99.18
   H2O + GTP => 8-amino-2,12,12-trihydroxy-4,4a,5a,6,9,10,11,11a,12,12a-decahydro-[1,3,2]dioxaphosphinino[4',5':5,6]pyrano[3,2-g]pteridine 2-oxide + PPi + H+  (cytosol)
   Genes: sutt:SUTMEG_19070

2. 7-carboxy-7-carbaguanine:ammonia ligase (ADP-forming), EC 6.3.4.20
   2-amino-4-oxo-4,7-dihydro-3H-pyrrolo[2,3-d]pyrimidine-5-carboxylate + ATP + NH3 => 7-Cyano-7-deazaguanine + H2O + ADP + Phosphate + H+  (cytosol)
   Genes: sutt:SUTMEG_03430

3. Gtp 8,9-Hydrolase, EC 3.5.4.16
   H2O + GTP => Formamidopyrimidine nucleoside triphosphate + H+  (cytosol)
   Genes: sutt:SUTMEG_02720 or sutt:SUTMEG_11640 or euu:ADJ67_04210

4. Formamidopyrimidine Nucleoside Triphosphate Amidohydrolase, EC 3.5.4.16
   H2O + Formamidopyrimidine nucleoside triphosphate <=> 2,5-Diaminopyrimidine nucleoside triphosphate + Formate + H+  (cytosol)
   Genes: sutt:SUTMEG_02720 or sutt:SUTMEG_11640 or euu:ADJ67_04210

5. 2,5-Diaminopyrimidine Nucleoside Triphosphate Mutase, EC 3.5.4.16
   2,5-Diaminopyrimidine nucleoside triphosphate <=> 2,5-Diamino-6-(5'-triphosphoryl-3',4'-trihydroxy-2'-oxopentyl)- amino-4-oxopyrimidine  (cytosol)
   Genes: sutt:SUTMEG_02720 or sutt:SUTMEG_11640 or euu:ADJ67_04210

6. 2-Amino-4-Hydroxy-6-(Erythro-1,2,3-Trihydroxypropyl) Dihydropteridine Triphosphate Hydrolase, EC 3.5.4.16
   2,5-Diamino-6-(5'-triphosphoryl-3',4'-trihydroxy-2'-oxopentyl)- amino-4-oxopyrimidine => H2O + 7,8-Dihydroneopterin 3'-triphosphate  (cytosol)
   Genes: sutt:SUTMEG_02720 or sutt:SUTMEG_11640 or euu:ADJ67_04210

7. 2-Amino-4-Hydroxy-6-(Erythro-1,2,3-Trihydroxypropyl) Dihydropteridine Triphosphate Phosphohydrolase (Alkaline Optimum), EC 3.1.3.1
   7,8-Dihydroneopterin 3'-triphosphate + 3 H2O => Dihydroneopterin + 3 Phosphate + 2 H+  (cytosol)
   Genes: sutt:SUTMEG_16670 or llm:llmg_1854

8. Dihydroneopterin Aldolase, EC 4.1.2.25
   Dihydroneopterin <=> Glycolaldehyde + 6-hydroxymethyl dihydropterin  (cytosol)
   Genes: sutt:SUTMEG_01360

9. 2-amino-4-hydroxy-6-hydroxymethyldihydropteridine diphosphokinase, EC 2.7.6.3
   ATP + 6-hydroxymethyl dihydropterin <=> 2-Amino-4-hydroxy-6-hydroxymethyl-7-8-dihydropteridinediphosphate + AMP + 2 H+  (cytosol)
   Genes: sutt:SUTMEG_04570

10. (2-amino-4-hydroxy-7,8-dihydropteridin-6-yl)methyl-diphosphate:4-aminobenzoate 2-amino-4-hydroxydihydropteridine-6-methenyltransferase, EC 2.5.1.15
   ABEE + 2-Amino-4-hydroxy-6-hydroxymethyl-7-8-dihydropteridinediphosphate => Dihydropteroate + PPi  (cytosol)
   Genes: sutt:SUTMEG_20120

11. 2-Amino-4-hydroxy-6-hydroxymethyl-7,8-dihydropteridine:4-, EC 2.5.1.15
   ABEE + 6-hydroxymethyl dihydropterin <=> H2O + Dihydropteroate  (cytosol)
   Genes: sutt:SUTMEG_20120

12. 7,8-dihydrofolate synthetase, EC 6.3.2.12, 6.3.2.17
   ATP + L-Glutamate + Dihydropteroate => ADP + Phosphate + H+ + Dihydrofolate  (cytosol)
   Genes: sutt:SUTMEG_17880

13. 2-Amino-4-Hydroxy-6-(Erythro-1,2,3-Trihydroxypropyl) Dihydropteridine Triphosphate Lyase, EC 4.2.3.12
   7,8-Dihydroneopterin 3'-triphosphate <=> Triphosphate + 6-Pyruvoyltetrahydropterin  (cytosol)
   Genes: sutt:SUTMEG_11650

14. 7,8-Dihydroneopterin 3'-Triphosphate Acetaldehyde-Lyase (6-Carboxy-5,6,7,8-Tetrahydropterin And Triphosphate-Forming), EC 4.1.2.50
   H2O + 7,8-Dihydroneopterin 3'-triphosphate <=> 2-amino-4-oxo-3,4,5,6,7,8-hexahydropteridine-6-carboxylate + H+ + Acetaldehyde + Triphosphate  (cytosol)
   Genes: sutt:SUTMEG_11650

15. Aminodeoxychorismate Synthase, EC 2.6.1.85
   Chorismate + L-Glutamine <=> ADC + L-Glutamate  (cytosol)
   Genes: hco:LOKO_02855